Purine metabolism - Mycovorax composti
KEGG pathway cbam00230
Organism: Mycovorax composti (Prokaryotes > Bacteria > Bacteroidota > Mycovorax)
Genes are placed on KEGG's reference pathway by orthology. The organism may not use every step.
Only part of this genome's gene assignments is listed here.
Class: Metabolism > Nucleotide metabolism

Guanine ribonucleotide biosynthesis, IMP => GDP,GTP (module M00050, complete in this genome)
1) IMP => Xanthosine 5'-phosphate. IMP + NAD+ + H2O <=> Xanthosine 5'-phosphate + NADH + H+ (R01130, EC 1.1.1.205). Catalysed by IMP dehydrogenase: guaB (PIECOFPK_00638).
2) Xanthosine 5'-phosphate => GMP. ATP + Xanthosine 5'-phosphate + Ammonia <=> AMP + Diphosphate + GMP (R01230, EC 6.3.5.2). Catalysed by GMP synthase (glutamine-hydrolysing): guaA (PIECOFPK_00645). Alternatively: ATP + Xanthosine 5'-phosphate + L-Glutamine + H2O <=> AMP + Diphosphate + GMP + L-Glutamate (R01231, EC 6.3.5.2). Catalysed by GMP synthase (glutamine-hydrolysing): guaA.
3) GMP <=> GDP. ATP + GMP <=> ADP + GDP (R00332, EC 2.7.4.8). Catalysed by guanylate kinase: gmk (PIECOFPK_00484).
4) GDP <=> GTP. ATP + GDP <=> ADP + GTP (R00330, EC 2.7.4.6). Catalysed by nucleoside-diphosphate kinase: ndk (PIECOFPK_01594).

Deoxyribonucleotide biosynthesis, ADP/GDP/CDP/UDP => dATP/dGTP/dCTP/dUTP (module M00053, complete in this genome)
1) ADP => dADP. dADP + Thioredoxin disulfide + H2O <=> Thioredoxin + ADP (R02017, EC 1.17.4.1). Catalysed by ribonucleoside-diphosphate reductase alpha chain: PIECOFPK_00257, nrdZ (PIECOFPK_00920); ribonucleoside-diphosphate reductase beta chain: nrdB (PIECOFPK_00919).
2) dADP <=> dATP. ATP + dADP <=> ADP + dATP (R01137, EC 2.7.4.6). Catalysed by nucleoside-diphosphate kinase: ndk.
3) New starting compound: GDP => dGDP. dGDP + Thioredoxin disulfide + H2O <=> GDP + Thioredoxin (R02019, EC 1.17.4.1). Catalysed by ribonucleoside-diphosphate reductase alpha chain: PIECOFPK_00257, nrdZ; ribonucleoside-diphosphate reductase beta chain: nrdB.
4) dGDP <=> dGTP. ATP + dGDP <=> ADP + dGTP (R01857, EC 2.7.4.6). Catalysed by nucleoside-diphosphate kinase: ndk.
5) New starting compound: CDP => dCDP. dCDP + Thioredoxin disulfide + H2O <=> Thioredoxin + CDP (R02024, EC 1.17.4.1). Catalysed by ribonucleoside-diphosphate reductase alpha chain: PIECOFPK_00257, nrdZ; ribonucleoside-diphosphate reductase beta chain: nrdB.
6) dCDP => dCTP. ATP + dCDP <=> ADP + dCTP (R02326, EC 2.7.4.6). Catalysed by nucleoside-diphosphate kinase: ndk.
7) New starting compound: UDP => dUDP. dUDP + Thioredoxin disulfide + H2O <=> Thioredoxin + UDP (R02018, EC 1.17.4.1). Catalysed by ribonucleoside-diphosphate reductase alpha chain: PIECOFPK_00257, nrdZ; ribonucleoside-diphosphate reductase beta chain: nrdB.
8) dUDP => dUTP. ATP + dUDP <=> ADP + dUTP (R02331, EC 2.7.4.6). Catalysed by nucleoside-diphosphate kinase: ndk.

De novo purine biosynthesis, PRPP + glutamine => IMP (module M00048, partly present)
1) 5-Phospho-alpha-D-ribose 1-diphosphate + L-Glutamine => 5-Phosphoribosylamine. 5-Phosphoribosylamine + Diphosphate + L-Glutamate <=> L-Glutamine + 5-Phospho-alpha-D-ribose 1-diphosphate + H2O (R01072, EC 2.4.2.14). Catalysed by amidophosphoribosyltransferase: purF (PIECOFPK_00469).
2) 5-Phosphoribosylamine => 5'-Phosphoribosylglycinamide. Reaction R04144.
3) 5'-Phosphoribosylglycinamide => 5'-Phosphoribosyl-N-formylglycinamide. Reaction R04325 or R06974.
4) 5'-Phosphoribosyl-N-formylglycinamide => 2-(Formamido)-N1-(5'-phosphoribosyl)acetamidine. ATP + 5'-Phosphoribosyl-N-formylglycinamide + L-Glutamine + H2O <=> ADP + Orthophosphate + 2-(Formamido)-N1-(5'-phosphoribosyl)acetamidine + L-Glutamate (R04463, EC 6.3.5.3). Catalysed by phosphoribosylformylglycinamidine synthase subunit PurL: purL (PIECOFPK_01344).
5) 2-(Formamido)-N1-(5'-phosphoribosyl)acetamidine => Aminoimidazole ribotide. ATP + 2-(Formamido)-N1-(5'-phosphoribosyl)acetamidine <=> ADP + Orthophosphate + Aminoimidazole ribotide (R04208, EC 6.3.3.1). Catalysed by phosphoribosylformylglycinamidine cyclo-ligase: purM (PIECOFPK_02671).
6) Aminoimidazole ribotide => 5-Carboxyamino-1-(5-phospho-D-ribosyl)imidazole. Reaction R07404.
7) 5-Carboxyamino-1-(5-phospho-D-ribosyl)imidazole <=> 1-(5-Phospho-D-ribosyl)-5-amino-4-imidazolecarboxylate (R07405, EC 5.4.99.18). Catalysed by 5-(carboxyamino)imidazole ribonucleotide mutase: purE (PIECOFPK_02684).
8) 1-(5-Phospho-D-ribosyl)-5-amino-4-imidazolecarboxylate <=> 1-(5'-Phosphoribosyl)-5-amino-4-(N-succinocarboxamide)-imidazole. ATP + 1-(5-Phospho-D-ribosyl)-5-amino-4-imidazolecarboxylate + L-Aspartate <=> ADP + Orthophosphate + 1-(5'-Phosphoribosyl)-5-amino-4-(N-succinocarboxamide)-imidazole (R04591, EC 6.3.2.6). Catalysed by phosphoribosylaminoimidazole-succinocarboxamide synthase: purC (PIECOFPK_02086).
9) 1-(5'-Phosphoribosyl)-5-amino-4-(N-succinocarboxamide)-imidazole <=> 1-(5'-Phosphoribosyl)-5-amino-4-imidazolecarboxamide. 1-(5'-Phosphoribosyl)-5-amino-4-(N-succinocarboxamide)-imidazole <=> Fumarate + 1-(5'-Phosphoribosyl)-5-amino-4-imidazolecarboxamide (R04559, EC 4.3.2.2). Catalysed by adenylosuccinate lyase: purB (PIECOFPK_00998).
10) 1-(5'-Phosphoribosyl)-5-amino-4-imidazolecarboxamide => 1-(5'-Phosphoribosyl)-5-formamido-4-imidazolecarboxamide. 10-Formyltetrahydrofolate + 1-(5'-Phosphoribosyl)-5-amino-4-imidazolecarboxamide <=> Tetrahydrofolate + 1-(5'-Phosphoribosyl)-5-formamido-4-imidazolecarboxamide (R04560, EC 2.1.2.3). Catalysed by phosphoribosylaminoimidazolecarboxamide formyltransferase / IMP cyclohydrolase: purH (PIECOFPK_00916).
11) 1-(5'-Phosphoribosyl)-5-formamido-4-imidazolecarboxamide <=> IMP. IMP + H2O <=> 1-(5'-Phosphoribosyl)-5-formamido-4-imidazolecarboxamide (R01127, EC 3.5.4.10). Catalysed by phosphoribosylaminoimidazolecarboxamide formyltransferase / IMP cyclohydrolase: purH.

Adenine ribonucleotide biosynthesis, IMP => ADP,ATP (module M00049, partly present)
1) IMP => N6-(1,2-Dicarboxyethyl)-AMP. GTP + IMP + L-Aspartate <=> GDP + Orthophosphate + N6-(1,2-Dicarboxyethyl)-AMP (R01135, EC 6.3.4.4). Catalysed by adenylosuccinate synthase: purA (PIECOFPK_00247).
2) N6-(1,2-Dicarboxyethyl)-AMP => AMP. N6-(1,2-Dicarboxyethyl)-AMP <=> Fumarate + AMP (R01083, EC 4.3.2.2). Catalysed by adenylosuccinate lyase: purB.
3) AMP <=> ADP. Reaction R00127 or R00333.
4) ADP <=> ATP. ATP + NDP <=> ADP + Nucleoside triphosphate (R00331, EC 2.7.4.6). Catalysed by nucleoside-diphosphate kinase: ndk.

Guanine ribonucleotide degradation, GMP => Urate (module M00959, partly present)
1) GMP => Guanosine. GMP + H2O <=> Guanosine + Orthophosphate (R01227, EC 3.1.3.5). Catalysed by 5'/3'-nucleotidase: surE (PIECOFPK_01113).
2) Guanosine <=> Guanine. Guanosine + Orthophosphate <=> Guanine + alpha-D-Ribose 1-phosphate (R02147, EC 2.4.2.1). Catalysed by purine-nucleoside phosphorylase: punA (PIECOFPK_01407).
3) Guanine => Xanthine. Reaction R01676.
4) Xanthine => Urate. Xanthine + NAD+ + H2O <=> Urate + NADH + H+ (R02103, EC 1.17.1.4). Catalysed by xanthine dehydrogenase YagT iron-sulfur-binding subunit: paoA (PIECOFPK_00578).

Further reactions
- IMP => Inosine. IMP + H2O <=> Inosine + Orthophosphate (R01126, EC 3.1.3.5). Catalysed by 5'/3'-nucleotidase: surE.
- AMP => Adenosine. AMP + H2O <=> Adenosine + Orthophosphate (R00183, EC 3.1.3.5). Catalysed by 5'/3'-nucleotidase: surE.
- Inosine <=> Hypoxanthine. Inosine + Orthophosphate <=> Hypoxanthine + alpha-D-Ribose 1-phosphate (R01863, EC 2.4.2.1). Catalysed by purine-nucleoside phosphorylase: punA.
- Hypoxanthine => Xanthine. Hypoxanthine + NAD+ + H2O <=> Xanthine + NADH + H+ (R01768, EC 1.17.1.4). Catalysed by xanthine dehydrogenase YagT iron-sulfur-binding subunit: paoA.
- D-Ribose 5-phosphate => 5-Phospho-alpha-D-ribose 1-diphosphate. ATP + D-Ribose 5-phosphate <=> AMP + 5-Phospho-alpha-D-ribose 1-diphosphate (R01049, EC 2.7.6.1). Catalysed by ribose-phosphate pyrophosphokinase: prs (PIECOFPK_01689).
- AMP => Adenine. AMP + H2O <=> Adenine + D-Ribose 5-phosphate (R00182, EC 3.2.2.4). Catalysed by AMP nucleosidase: amn (PIECOFPK_01145).
- Hypoxanthine => IMP. IMP + Diphosphate <=> Hypoxanthine + 5-Phospho-alpha-D-ribose 1-diphosphate (R01132, EC 2.4.2.8). Catalysed by hypoxanthine phosphoribosyltransferase: hpt (PIECOFPK_01501).
- Adenine <=> Deoxyadenosine. Deoxyadenosine + Orthophosphate <=> Adenine + 2-Deoxy-D-ribose 1-phosphate (R02557, EC 2.4.2.1). Catalysed by purine-nucleoside phosphorylase: punA.
- Deoxyadenosine => dAMP. ATP + Deoxyadenosine <=> ADP + dAMP (R02089, EC 2.7.1.76). Catalysed by deoxyadenosine/deoxycytidine kinase: dck (PIECOFPK_02412).
- dAMP <=> Deoxyadenosine. dAMP + H2O <=> Deoxyadenosine + Orthophosphate (R02088, EC 3.1.3.5). Catalysed by 5'/3'-nucleotidase: surE.
- Deoxyinosine <=> Hypoxanthine. Deoxyinosine + Orthophosphate <=> Hypoxanthine + 2-Deoxy-D-ribose 1-phosphate (R02748, EC 2.4.2.1). Catalysed by purine-nucleoside phosphorylase: punA.
- Adenosine <=> Adenine. Adenosine + Orthophosphate <=> Adenine + alpha-D-Ribose 1-phosphate (R01561, EC 2.4.2.1). Catalysed by purine-nucleoside phosphorylase: punA.
- Xanthine => Xanthosine 5'-phosphate. Xanthosine 5'-phosphate + Diphosphate <=> Xanthine + 5-Phospho-alpha-D-ribose 1-diphosphate (R02142, EC 2.4.2.8). Catalysed by hypoxanthine phosphoribosyltransferase: hpt.
- Xanthosine 5'-phosphate => Xanthosine. Xanthosine 5'-phosphate + H2O <=> Xanthosine + Orthophosphate (R02719, EC 3.1.3.5). Catalysed by 5'/3'-nucleotidase: surE.
- Xanthosine <=> Xanthine. Xanthosine + Orthophosphate <=> Xanthine + alpha-D-Ribose 1-phosphate (R02297, EC 2.4.2.1). Catalysed by purine-nucleoside phosphorylase: punA.
- Guanine => GMP. GMP + Diphosphate <=> Guanine + 5-Phospho-alpha-D-ribose 1-diphosphate (R01229, EC 2.4.2.8). Catalysed by hypoxanthine phosphoribosyltransferase: hpt.
- dGMP <=> Deoxyguanosine. dGMP + H2O <=> Deoxyguanosine + Orthophosphate (R01968, EC 3.1.3.5). Catalysed by 5'/3'-nucleotidase: surE.
- dGMP <=> dGDP. ATP + dGMP <=> ADP + dGDP (R02090, EC 2.7.4.8). Catalysed by guanylate kinase: gmk.
- N6-Succino-2-amino-2'-deoxyadenylate => dZMP. N6-Succino-2-amino-2'-deoxyadenylate <=> dZMP + Fumarate (R12851, EC 4.3.2.2). Catalysed by adenylosuccinate lyase: purB.
- dZMP => dZDP. dZMP + ATP <=> dZDP + ADP (R12852, EC 2.7.4.8). Catalysed by guanylate kinase: gmk.
- dZDP => dZTP. dZDP + ATP <=> dZTP + ADP (R12853, EC 2.7.4.6). Catalysed by nucleoside-diphosphate kinase: ndk.
- Deoxyguanosine <=> Guanine. Deoxyguanosine + Orthophosphate <=> Guanine + 2-Deoxy-D-ribose 1-phosphate (R01969, EC 2.4.2.1). Catalysed by purine-nucleoside phosphorylase: punA.
- GTP => Guanosine 3'-diphosphate 5'-triphosphate. ATP + GTP <=> AMP + Guanosine 3'-diphosphate 5'-triphosphate (R00429, EC 2.7.6.5). Catalysed by GTP diphosphokinase / guanosine-3',5'-bis(diphosphate) 3'-diphosphatase: relA (PIECOFPK_00246).
- Guanosine 3',5'-bis(diphosphate) <=> GDP. Guanosine 3',5'-bis(diphosphate) + H2O <=> GDP + Diphosphate (R00336, EC 3.1.7.2). Catalysed by GTP diphosphokinase / guanosine-3',5'-bis(diphosphate) 3'-diphosphatase: relA.
- IDP <=> ITP. ATP + IDP <=> ADP + ITP (R00722, EC 2.7.4.6). Catalysed by nucleoside-diphosphate kinase: ndk.
- alpha-D-Ribose 1-phosphate <=> D-Ribose 5-phosphate (R01057, EC 5.4.2.2). Catalysed by phosphoglucomutase: pgcA (PIECOFPK_01373).
- dIDP <=> dITP. ATP + dIDP <=> ADP + dITP (R03530, EC 2.7.4.6). Catalysed by nucleoside-diphosphate kinase: ndk.
- 3'-AMP => Adenosine. 3'-AMP + H2O <=> Adenosine + Orthophosphate (R01562, EC 3.1.3.6). Catalysed by 5'/3'-nucleotidase: surE.
- Guanosine 3'-phosphate => Guanosine. Guanosine 3'-phosphate + H2O <=> Guanosine + Orthophosphate (R02148, EC 3.1.3.6). Catalysed by 5'/3'-nucleotidase: surE.
- Sulfate => Adenylyl sulfate. ATP + Sulfate <=> Diphosphate + Adenylyl sulfate (R00529, EC 2.7.7.4). Catalysed by sulfate adenylyltransferase subunit 1: cysNC (PIECOFPK_00886); sulfate adenylyltransferase subunit 2: cysD (PIECOFPK_00885).

Modules complete in this genome
- Guanine ribonucleotide biosynthesis, IMP => GDP,GTP (M00050)
- Deoxyribonucleotide biosynthesis, ADP/GDP/CDP/UDP => dATP/dGTP/dCTP/dUTP (M00053)
- PRPP biosynthesis, ribose-5P => PRPP (M00005)
